CDP-diacylglycerol biosynthesis in Corynebacterium comes

Class: Phospholipid metabolism. Proteins placed by automatic annotation (unreviewed entries).

Sub-pathway: CDP-diacylglycerol from sn-glycerol 3-phosphate
Step 3 of 3: phosphatidate cytidylyltransferase (EC 2.7.7.41). Genes: cdsA (CETAM_08215, A0A6B8VYW9)
  a 1,2-diacyl-sn-glycero-3-phosphate + CTP + H(+) = a CDP-1,2-diacyl-sn-glycerol + diphosphate [RHEA:16229]
